L-lysine degradation via saccharopine pathway in Bizionia myxarmorum

Class: Amino-acid degradation. Proteins placed by automatic annotation (unreviewed entries).

Sub-pathway: glutaryl-CoA from L-lysine
Step 6 of 6: dihydrolipoyllysine-residue succinyltransferase (EC 2.3.1.61). Genes: odhB (ES674_01440, A0A5D0RC68)
  N(6)-[(R)-dihydrolipoyl]-L-lysyl-[protein] + succinyl-CoA = N(6)-[(R)-S(8)-succinyldihydrolipoyl]-L-lysyl-[protein] + CoA [RHEA:15213]
